One subsystem of Flavobacterium_sp_S1_bc01_testmultiplegenomes (TheMEMOLab/SalmonMicrobialGenomeAtlas_SMGA), a genome-scale metabolic model of Flavobacterium sp. S1: 6 reactions and 5 genes.
The model file names no subsystems; reactions are grouped by the subsystem or pathway that their identifiers have in BiGG, VMH, KEGG or MetaCyc, so a group may be only a fragment of its pathway.

1. ATP molybdopterin adenylyltransferase, EC 2.7.7.75
   ATP + M02488 ⇌ Diphosphate + 5'-O-{[({[(5aR,8R,9aR)-2-amino-4-oxo-6-sulfanyl-7-sulfido-3,5,5a,8,9a,10-hexahydro-4H-pyrano[3,2-g]pteridin-8-yl]methoxy}phosphinato)oxy]phosphinato}adenosine  (cytosol)
   Genes: Flavobacterium_sp._S1_bc01__testmultiplegenomes.RAST.CDS.44

2. adenylyl molybdopterin molybdate molybdate transferase AMP forming, EC 2.10.1.1
   H+ + 5'-O-{[({[(5aR,8R,9aR)-2-amino-4-oxo-6-sulfanyl-7-sulfido-3,5,5a,8,9a,10-hexahydro-4H-pyrano[3,2-g]pteridin-8-yl]methoxy}phosphinato)oxy]phosphinato}adenosine + Molybdate → H2O + AMP + Mo-molybdopterin  (cytosol)
   Genes: Flavobacterium_sp._S1_bc01__testmultiplegenomes.RAST.CDS.51

3. adenylyltransferase and sulfurtransferase MOCS3, EC 2.7.7.80
   Diphosphate + Carboxyadenylated-MPT-synthases → ATP + cpd27484  (cytosol)
   Genes: Flavobacterium_sp._S1_bc01__testmultiplegenomes.RAST.CDS.46

4. thiocarboxylated molybdopterin synthase cyclic pyranopterin monophosphate sulfurtransferase, EC 2.8.1.12
   M02488 + 2 cpd27484 → H2O + 8-amino-2,12,12-trihydroxy-4,4a,5a,6,9,10,11,11a,12,12a-decahydro-[1,3,2]dioxaphosphinino[4',5':5,6]pyrano[3,2-g]pteridine 2-oxide + 2 Thiocarboxylated-MPT-synthases  (cytosol)
   Genes: Flavobacterium_sp._S1_bc01__testmultiplegenomes.RAST.CDS.45

5. R_rxn45996, EC 4.6.1.17
   H2O + (8S)-3',8-cyclo-7,8-dihydroguanosine 5'-triphosphate ⇌ Diphosphate + 8-amino-2,12,12-trihydroxy-4,4a,5a,6,9,10,11,11a,12,12a-decahydro-[1,3,2]dioxaphosphinino[4',5':5,6]pyrano[3,2-g]pteridine 2-oxide  (cytosol)
   Genes: Flavobacterium_sp._S1_bc01__testmultiplegenomes.RAST.CDS.44

6. R_rxn45425, EC 4.1.99.22
   S-Adenosyl-L-methionine + GTP + A(H2) ⇌ H+ + L-Methionine + 5'-Deoxyadenosine + an oxidized electron carrier + (8S)-3',8-cyclo-7,8-dihydroguanosine 5'-triphosphate  (cytosol)
   Genes: Flavobacterium_sp._S1_bc01__testmultiplegenomes.RAST.CDS.43

Genes: Flavobacterium_sp._S1_bc01__testmultiplegenomes.RAST.CDS.44, Flavobacterium_sp._S1_bc01__testmultiplegenomes.RAST.CDS.51, Flavobacterium_sp._S1_bc01__testmultiplegenomes.RAST.CDS.46, Flavobacterium_sp._S1_bc01__testmultiplegenomes.RAST.CDS.45, Flavobacterium_sp._S1_bc01__testmultiplegenomes.RAST.CDS.43

Subsystem: molybdenum cofactor biosynthesis